MapMan bin: Photosynthesis > photophosphorylation > chlororespiration > NADH dehydrogenase-like (NDH) complex > electron donor-binding subcomplex E
Species: Aegilops tauschii
Database: MapMan bin assignment (PLAZA 5.0)
Identifier: 1.1.8.1.5
Parent bin: Photosynthesis > photophosphorylation > chlororespiration > NADH dehydrogenase-like (NDH) complex
Child terms with annotated genes: Photosynthesis > photophosphorylation > chlororespiration > NADH dehydrogenase-like (NDH) complex > electron donor-binding subcomplex E > component NdhS (1); Photosynthesis > photophosphorylation > chlororespiration > NADH dehydrogenase-like (NDH) complex > electron donor-binding subcomplex E > component NdhT (1); Photosynthesis > photophosphorylation > chlororespiration > NADH dehydrogenase-like (NDH) complex > electron donor-binding subcomplex E > component NdhU (1)

Photosynthesis > photophosphorylation > chlororespiration > NADH dehydrogenase-like (NDH) complex > electron donor-binding subcomplex E > component NdhS (1):
- AET1Gv20253000

Photosynthesis > photophosphorylation > chlororespiration > NADH dehydrogenase-like (NDH) complex > electron donor-binding subcomplex E > component NdhT (1):
AET4Gv20224900

Photosynthesis > photophosphorylation > chlororespiration > NADH dehydrogenase-like (NDH) complex > electron donor-binding subcomplex E > component NdhU (1):
AET5Gv20277200
